# Pag.B08G002310.6.v3.1
Organism: Populus alba x Populus glandulosa

Ligands in cell-cell communication lists:
1. Pag.A02G001893.2.v3.1: listed by PlantPhoneDB; from orthologs
2. Pag.A02G001893.4.v3.1: listed by PlantPhoneDB; from orthologs